Organism: Selaginella moellendorffii
Source: MapMan bin assignment (PLAZA 5.0)

Genes assigned to this bin (4):
SMO169G0138, SMO119G0149, SMO143G0313, SMO174G0131

MapMan bin: RNA processing > RNA modification > dihydrouridylation > tRNA dihydrouridine synthase
Identifier: 16.5.4.1
Parent bin: RNA processing > RNA modification > dihydrouridylation
